Pathway: Glycine, serine and threonine metabolism - Pseudomonas monsensis
KEGG pathway pmoe00260
Organism: Pseudomonas monsensis (Prokaryotes > Bacteria > other Gammaproteobacteria > Pseudomonas)
Projected from a reference pathway through KEGG orthologs, so not all of it need apply to this organism.
Class: Metabolism > Amino acid metabolism

Serine is derived from 3-phospho-D-glycerate, an intermediate of glycolysis, and glycine is derived from serine. Threonine is an essential amino acid, which animals cannot synthesize. In bacteria and plants, threonine is derived from aspartate.

Betaine degradation, bacteria, betaine => pyruvate (module M00975, complete in this genome)
(1) Betaine => N,N-Dimethylglycine. Betaine + NADH + H+ + Oxygen <=> N,N-Dimethylglycine + NAD+ + Formaldehyde + H2O (R13016, EC 1.14.13.251). Catalysed by glycine betaine monooxygenase A: gbcA (HV782_026915); glycine betaine monooxygenase B: gbcB (HV782_026910).
(2) N,N-Dimethylglycine => Sarcosine. N,N-Dimethylglycine + 2 Oxidized ferredoxin + H2O <=> Sarcosine + Formaldehyde + 2 Reduced ferredoxin + 2 H+ (R13028, EC 1.5.7.3). Catalysed by N,N-dimethylglycine/sarcosine dehydrogenase: dgcA (HV782_026950); N,N-dimethylglycine/sarcosine dehydrogenase ferredoxin subunit: dgcB (HV782_026945); N,N-dimethylglycine/sarcosine catabolism electron transfer flavoprotein subunit alpha: HV782_026940; N,N-dimethylglycine/sarcosine catabolism electron transfer flavoprotein subunit beta: HV782_026935.
(3) Sarcosine => Glycine. Sarcosine + H2O + Oxygen <=> Glycine + Formaldehyde + Hydrogen peroxide (R00610, EC 1.5.3.1). Catalysed by sarcosine oxidase, subunit alpha: HV782_026870; sarcosine oxidase, subunit beta: HV782_026880; sarcosine oxidase, subunit delta: HV782_026875; sarcosine oxidase, subunit gamma: HV782_026865. Alternatively: Sarcosine + Tetrahydrofolate + Oxygen <=> Glycine + 5,10-Methylenetetrahydrofolate + Hydrogen peroxide (R12967, EC 1.5.3.24). Catalysed by sarcosine oxidase, subunit alpha: HV782_026870; sarcosine oxidase, subunit beta: HV782_026880; sarcosine oxidase, subunit delta: HV782_026875; sarcosine oxidase, subunit gamma: HV782_026865. Alternatively: Sarcosine + 2 Oxidized ferredoxin + H2O <=> Glycine + Formaldehyde + 2 Reduced ferredoxin + 2 H+ (R13029, EC 1.5.7.3). Catalysed by N,N-dimethylglycine/sarcosine dehydrogenase: dgcA; N,N-dimethylglycine/sarcosine dehydrogenase ferredoxin subunit: dgcB; N,N-dimethylglycine/sarcosine catabolism electron transfer flavoprotein subunit alpha: HV782_026940; N,N-dimethylglycine/sarcosine catabolism electron transfer flavoprotein subunit beta: HV782_026935.
(4) Glycine <=> L-Serine. 5,10-Methylenetetrahydrofolate + Glycine + H2O <=> Tetrahydrofolate + L-Serine (R00945, EC 2.1.2.1). Catalysed by glycine hydroxymethyltransferase: HV782_008455, HV782_025160, HV782_026885.
(5) L-Serine => Pyruvate. L-Serine <=> Pyruvate + Ammonia (R00220, EC 4.3.1.17, 4.3.1.19). Catalysed by L-serine dehydratase: HV782_005665, HV782_022440, HV782_027025; threonine dehydratase: ilvA (HV782_014395), ilvA (HV782_027725).

Threonine biosynthesis, aspartate => homoserine => threonine (module M00018, complete in this genome)
(1) L-Aspartate => 4-Phospho-L-aspartate. ATP + L-Aspartate <=> ADP + 4-Phospho-L-aspartate (R00480, EC 2.7.2.4). Catalysed by aspartate kinase: HV782_021855.
(2) 4-Phospho-L-aspartate => L-Aspartate 4-semialdehyde. L-Aspartate 4-semialdehyde + Orthophosphate + NADP+ <=> 4-Phospho-L-aspartate + NADPH + H+ (R02291, EC 1.2.1.11). Catalysed by aspartate-semialdehyde dehydrogenase: asd (HV782_010720).
(3) L-Aspartate 4-semialdehyde <=> L-Homoserine. L-Homoserine + NAD+ <=> L-Aspartate 4-semialdehyde + NADH + H+ (R01773, EC 1.1.1.3). Catalysed by homoserine dehydrogenase: HV782_006210. Alternatively: L-Homoserine + NADP+ <=> L-Aspartate 4-semialdehyde + NADPH + H+ (R01775, EC 1.1.1.3). Catalysed by homoserine dehydrogenase: HV782_006210.
(4) L-Homoserine => O-Phospho-L-homoserine. ATP + L-Homoserine <=> ADP + O-Phospho-L-homoserine (R01771, EC 2.7.1.39). Catalysed by phosphoserine / homoserine phosphotransferase: thrH (HV782_009965); homoserine kinase type II: HV782_001320.
(5) O-Phospho-L-homoserine => L-Threonine. O-Phospho-L-homoserine + H2O <=> L-Threonine + Orthophosphate (R01466, EC 4.2.3.1). Catalysed by threonine synthase: thrC (HV782_006215).

Serine biosynthesis, glycerate-3P => serine (module M00020, complete in this genome)
(1) 3-Phospho-D-glycerate <=> 3-Phosphonooxypyruvate. 3-Phospho-D-glycerate + NAD+ <=> 3-Phosphonooxypyruvate + NADH + H+ (R01513, EC 1.1.1.95). Catalysed by D-3-phosphoglycerate dehydrogenase / 2-oxoglutarate reductase: serA (HV782_027755).
(2) 3-Phosphonooxypyruvate <=> O-Phospho-L-serine. O-Phospho-L-serine + 2-Oxoglutarate <=> 3-Phosphonooxypyruvate + L-Glutamate (R04173, EC 2.6.1.52). Catalysed by phosphoserine aminotransferase: serC (HV782_020820).
(3) O-Phospho-L-serine => L-Serine. O-Phospho-L-serine + H2O <=> L-Serine + Orthophosphate (R00582, EC 3.1.3.3). Catalysed by phosphoserine phosphatase: serB (HV782_003495); phosphoserine / homoserine phosphotransferase: thrH.

Betaine biosynthesis, choline => betaine (module M00555, complete in this genome)
(1) Choline => Betaine aldehyde. Choline + Acceptor <=> Betaine aldehyde + Reduced acceptor (R01025, EC 1.1.99.1). Catalysed by choline dehydrogenase: betA (HV782_027060).
(2) Betaine aldehyde => Betaine. Betaine aldehyde + NAD+ + H2O <=> Betaine + NADH + 2 H+ (R02565, EC 1.2.1.8). Catalysed by betaine-aldehyde dehydrogenase: HV782_016610, HV782_022860, betB (HV782_027055). Alternatively: Betaine aldehyde + NADP+ + H2O <=> Betaine + NADPH + 2 H+ (R02566, EC 1.2.1.8). Catalysed by betaine-aldehyde dehydrogenase: HV782_016610, HV782_022860, betB.

Glycine cleavage system (module M00621, complete in this genome)
(1) Glycine + Lipoylprotein <=> [Protein]-S8-aminomethyldihydrolipoyllysine + CO2 (R03425, EC 1.4.4.2). Catalysed by glycine cleavage system P protein (glycine dehydrogenase): gcvP (HV782_022435), gcvP (HV782_027940).
(2) [Protein]-S8-aminomethyldihydrolipoyllysine + Tetrahydrofolate <=> Dihydrolipoylprotein + 5,10-Methylenetetrahydrofolate + Ammonia (R04125, EC 2.1.2.10). Catalysed by glycine cleavage system T protein (aminomethyltransferase): gcvT (HV782_022445), gcvT (HV782_027955).
(3) Dihydrolipoylprotein => Lipoylprotein. Dihydrolipoylprotein + NAD+ <=> Lipoylprotein + NADH + H+ (R03815, EC 1.8.1.4). Catalysed by dihydrolipoyl dehydrogenase: lpdA (HV782_000850), lpdA (HV782_009105), lpdA (HV782_017965).
(4) From the substrate of step 2: Glycine + Tetrahydrofolate => Ammonia + 5,10-Methylenetetrahydrofolate. Glycine + Tetrahydrofolate + NAD+ <=> 5,10-Methylenetetrahydrofolate + Ammonia + CO2 + NADH + H+ (R01221, EC 1.4.1.27). Catalysed by glycine cleavage system P protein (glycine dehydrogenase): gcvP; dihydrolipoyl dehydrogenase: lpdA; glycine cleavage system T protein (aminomethyltransferase): gcvT; glycine cleavage system H protein: gcvH (HV782_022430), gcvH (HV782_027950).

Cysteine biosynthesis, homocysteine + serine => cysteine (module M00338, complete in this genome)
(1) L-Serine + L-Homocysteine => L-Cystathionine. L-Serine + L-Homocysteine <=> L-Cystathionine + H2O (R01290, EC 4.2.1.22). Catalysed by cystathionine beta-synthase: HV782_012800.
(2) L-Cystathionine <=> L-Cysteine. L-Cystathionine + H2O <=> L-Cysteine + Ammonia + 2-Oxobutanoate (R01001, EC 4.4.1.1). Catalysed by cystathionine gamma-lyase: HV782_012795.

Further reactions
* L-Aspartate 4-semialdehyde => L-2,4-Diaminobutanoate. L-Glutamate + L-Aspartate 4-semialdehyde <=> 2-Oxoglutarate + L-2,4-Diaminobutanoate (R06977, EC 2.6.1.76). Catalysed by diaminobutyrate-2-oxoglutarate transaminase: HV782_020095.
* L-Threonine <=> Glycine. L-Threonine <=> Glycine + Acetaldehyde (R00751, EC 4.1.2.48). Catalysed by threonine aldolase: ltaE (HV782_021865), HV782_026895.
* Aminoacetone => Methylglyoxal. Aminoacetone + H2O + Oxygen <=> Methylglyoxal + Ammonia + Hydrogen peroxide (R02529, EC 1.4.3.4). Catalysed by monoamine oxidase: HV782_027260.
* Glycine <=> L-Allothreonine. L-Allothreonine <=> Glycine + Acetaldehyde (R06171, EC 4.1.2.48). Catalysed by threonine aldolase: ltaE, HV782_026895.
* L-Allothreonine => L-2-Amino-3-oxobutanoic acid. L-Allothreonine + NADP+ <=> L-2-Amino-3-oxobutanoic acid + NADPH + H+ (R10851, EC 1.1.1.381). Catalysed by 3-hydroxy acid dehydrogenase / malonic semialdehyde reductase: HV782_003800.
* L-Threonine => 2-Oxobutanoate. L-Threonine <=> 2-Oxobutanoate + Ammonia (R00996, EC 4.3.1.19). Catalysed by threonine dehydratase: ilvA.
* L-Serine <=> D-Serine (R00589, EC 5.1.1.10). Catalysed by amino-acid racemase: HV782_016190.
* L-Serine => L-Cysteine. L-Serine + Hydrogen sulfide <=> L-Cysteine + H2O (R00891, EC 4.2.1.22). Catalysed by cystathionine beta-synthase: HV782_012800.
* L-Serine => Phosphatidylserine. CDP-diacylglycerol + L-Serine <=> CMP + Phosphatidylserine (R01800, EC 2.7.8.8). Catalysed by CDP-diacylglycerol---serine O-phosphatidyltransferase: pssA (HV782_015625); CDP-diacylglycerol---serine O-phosphatidyltransferase: pssA (HV782_024670).
* L-Serine => L-Tryptophan. L-Serine + Indoleglycerol phosphate <=> L-Tryptophan + D-Glyceraldehyde 3-phosphate + H2O (R02722, EC 4.2.1.20). Catalysed by tryptophan synthase alpha chain: trpA (HV782_001560); tryptophan synthase beta chain: trpB (HV782_001555).
* D-Glycerate <=> Hydroxypyruvate. D-Glycerate + NAD+ <=> Hydroxypyruvate + NADH + H+ (R01388, EC 1.1.1.29, 1.1.1.81). Catalysed by glycerate dehydrogenase: HV782_024270; glyoxylate/hydroxypyruvate/2-ketogluconate reductase: HV782_005725.
* D-Glycerate <=> Hydroxypyruvate. D-Glycerate + NADP+ <=> Hydroxypyruvate + NADPH + H+ (R01392, EC 1.1.1.79, 1.1.1.81). Catalysed by glyoxylate/hydroxypyruvate/2-ketogluconate reductase: HV782_005725.
* D-Glycerate => 2-Phospho-D-glycerate. D-Glycerate + ATP <=> 2-Phospho-D-glycerate + ADP (R08572, EC 2.7.1.165). Catalysed by glycerate 2-kinase: HV782_014280; glycerate 2-kinase: HV782_008985.
* 2-Phospho-D-glycerate <=> 3-Phospho-D-glycerate (R01518, EC 5.4.2.12). Catalysed by 2,3-bisphosphoglycerate-independent phosphoglycerate mutase: gpmI (HV782_002715).

Compounds on the reference map, across all species
CO2; Ammonia; Pyruvate; Glycine; Glyoxylate; L-Aspartate; L-Serine; L-Tryptophan; L-Cysteine; Tetrahydrofolate; 2-Oxobutanoate; Choline; 5,10-Methylenetetrahydrofolate; Hydroxypyruvate; L-Threonine; 3-Phospho-D-glycerate; Sarcosine; D-Glycerate; L-Homoserine; Creatine; 5-Aminolevulinate; L-Aspartate 4-semialdehyde; Methylglyoxal; Betaine aldehyde; Guanidinoacetate; 2-Phospho-D-glycerate; Betaine; D-Serine; 1,3-Diaminopropane; O-Phospho-L-serine; N,N-Dimethylglycine; O-Phospho-L-homoserine; [Protein]-S8-aminomethyldihydrolipoyllysine; Aminoacetone; Lipoylprotein; L-Cystathionine; Phosphatidylserine; Dihydrolipoylprotein; 4-Phospho-L-aspartate; (R)-1-Aminopropan-2-ol; 3-Phosphonooxypyruvate; L-2,4-Diaminobutanoate; L-2-Amino-3-oxobutanoic acid; L-Allothreonine; Ectoine; N(gamma)-Acetyldiaminobutyrate; 5-Hydroxyectoine; N(alpha)-Acetyl-L-2,4-diaminobutyrate

Modules complete in this genome
* Serine biosynthesis, glycerate-3P => serine (M00020)
* Cysteine biosynthesis, homocysteine + serine => cysteine (M00338)
* Threonine biosynthesis, aspartate => homoserine => threonine (M00018)
* Betaine biosynthesis, choline => betaine (M00555)
* Glycine cleavage system (M00621)
* Betaine degradation, bacteria, betaine => pyruvate (M00975)

Related pathways
* Glycolysis / Gluconeogenesis; Citrate cycle (TCA cycle); Purine metabolism; Alanine, aspartate and glutamate metabolism; Cysteine and methionine metabolism; Valine, leucine and isoleucine biosynthesis; Lysine biosynthesis; Arginine and proline metabolism; Cyanoamino acid metabolism; D-Amino acid metabolism; Glycerophospholipid metabolism; Pyruvate metabolism; Glyoxylate and dicarboxylate metabolism; Propanoate metabolism; Methane metabolism; Porphyrin metabolism; Sulfur metabolism
